Organism: Tripterygium wilfordii
Source: MapMan bin assignment (PLAZA 5.0)

Genes assigned to this bin (6):
TWI12G1462, TWI14G0784, TWI23G0130, TWI75G0595, TWI75G0720, TWI75G1562

MapMan bin: Protein translocation > chloroplast > inner envelope TIC translocation system > redox regulon complex > component Tic32
Identifier: 23.1.3.5.1
Parent bin: Protein translocation > chloroplast > inner envelope TIC translocation system > redox regulon complex
